Organism: Amycolatopsis echigonensis. Proteins placed by automatic annotation (unreviewed entries).

Sub-pathway: isopentenyl diphosphate from 1-deoxy-D-xylulose 5-phosphate
Step 1 of 6: 1-deoxy-D-xylulose-5-phosphate reductoisomerase (EC 1.1.1.267). Genes: dxr (ATK30_1719, A0A2N3WAR8)
  2-C-methyl-D-erythritol 4-phosphate + NADP(+) = 1-deoxy-D-xylulose 5-phosphate + NADPH + H(+) [RHEA:13717]
Step 3 of 6: 4-(cytidine 5'-diphospho)-2-C-methyl-D-erythritol kinase (EC 2.7.1.148). Genes: ispE (ATK30_5016, A0A2N3WJU4)
  4-CDP-2-C-methyl-D-erythritol + ATP = 4-CDP-2-C-methyl-D-erythritol 2-phosphate + ADP + H(+) [RHEA:18437]
Step 4 of 6: 2-C-methyl-D-erythritol 2,4-cyclodiphosphate synthase (EC 4.6.1.12). Genes: ispF (ATK30_4454, A0A2N3WIA7)
  4-CDP-2-C-methyl-D-erythritol 2-phosphate = 2-C-methyl-D-erythritol 2,4-cyclic diphosphate + CMP [RHEA:23864]
Step 5 of 6: (E)-4-hydroxy-3-methylbut-2-enyl-diphosphate synthase (flavodoxin) (EC 1.17.7.3). Genes: ispG (ATK30_1717, A0A2N3WAX4)
  (2E)-4-hydroxy-3-methylbut-2-enyl diphosphate + oxidized [flavodoxin] + H2O + 2 H(+) = 2-C-methyl-D-erythritol 2,4-cyclic diphosphate + reduced [flavodoxin] [RHEA:43604]
Step 6 of 6: 4-hydroxy-3-methylbut-2-enyl diphosphate reductase (EC 1.17.7.4). Genes: ispH (ATK30_6927, A0A2N3WQ58)
  isopentenyl diphosphate + 2 oxidized [2Fe-2S]-[ferredoxin] + H2O = (2E)-4-hydroxy-3-methylbut-2-enyl diphosphate + 2 reduced [2Fe-2S]-[ferredoxin] + 2 H(+) [RHEA:24488]
  dimethylallyl diphosphate + 2 oxidized [2Fe-2S]-[ferredoxin] + H2O = (2E)-4-hydroxy-3-methylbut-2-enyl diphosphate + 2 reduced [2Fe-2S]-[ferredoxin] + 2 H(+) [RHEA:24825]
Step 6 of 6: 4-hydroxy-3-methylbut-2-enyl diphosphate reductase (EC 1.17.7.4). Genes: ispH (ATK30_5213, A0A2N3WKE7)
  dimethylallyl diphosphate + 2 oxidized [2Fe-2S]-[ferredoxin] + H2O = (2E)-4-hydroxy-3-methylbut-2-enyl diphosphate + 2 reduced [2Fe-2S]-[ferredoxin] + 2 H(+) [RHEA:24825]
  isopentenyl diphosphate + 2 oxidized [2Fe-2S]-[ferredoxin] + H2O = (2E)-4-hydroxy-3-methylbut-2-enyl diphosphate + 2 reduced [2Fe-2S]-[ferredoxin] + 2 H(+) [RHEA:24488]

Pathway: isopentenyl diphosphate biosynthesis via DXP pathway (isoprenoid biosynthesis) in Amycolatopsis echigonensis.
